Alternate Carbon Metabolism in Flavobacterium enshiense DK69
Subsystem of EMBL GEMs Flavobacterium enshiense DK69, a genome-scale metabolic model of Flavobacterium enshiense DK69. It holds 40 reactions and 29 genes.
The model file names no subsystems; reactions are grouped by the subsystem or pathway that their identifiers have in BiGG, VMH, KEGG or MetaCyc, so a group may be only a fragment of its pathway.

- (S)-Propane-1,2-diol [extracellular space] ⇌ (S)-Propane-1,2-diol [cytosol]. S-Propane-1,2-diol facilitated transport, no gene assigned.
- D-Ribulose 5-phosphate ⇌ D-Arabinose 5-phosphate in the cytosol. Arabinose-5-phosphate isomerase (EC 5.3.1.13), encoded by WP_023574146.1.
- Methanol + NAD+ ⇌ Formaldehyde + H+ + NADH in the cytosol. Alcohol dehydrogenase (methanol) (EC 1.1.1.244), no gene assigned.
- D Arabinose ⇌ D-Ribulose in the cytosol. L-fucose isomerase (EC 5.3.1.3), encoded by WP_023573394.1.
- D-tartrate → H2O + Oxaloacetate in the cytosol. D(-)-tartrate dehydratase (EC 4.2.1.81), encoded by WP_023572727.1 or WP_035629645.1.
- H2O + Sucrose 6-phosphate → D-Fructose + D-Glucose 6-phosphate in the cytosol. Beta-fructofuranosidase (EC 3.2.1.26), encoded by WP_023573762.1.
- ATP + D-Fructose → ADP + D-Fructose 6-phosphate + H+ in the cytosol. Hexokinase (D-fructose:ATP) (EC 2.7.1.4), no gene assigned.
- D-Mannose 6-phosphate ⇌ D-Fructose 6-phosphate in the cytosol. Mannose-6-phosphate isomerase (EC 5.3.1.8), encoded by WP_023574154.1 or WP_035629509.1.
- D-Glucose ⇌ D-Fructose in the cytosol. Xylose isomerase (EC 5.3.1.5), no gene assigned.
- D-Glucose 1-phosphate ⇌ D-Glucose 6-phosphate in the cytosol. Phosphoglucomutase (EC 5.4.2.5), encoded by WP_023574703.1 or WP_081711706.1.
- Glycerol 3-phosphate + NADP+ ⇌ Dihydroxyacetone phosphate + H+ + NADPH in the cytosol. Glycerol-3-phosphate dehydrogenase (NADP) (EC 1.1.1.94), encoded by WP_023573069.1.
- D-Tagatose 1,6-biphosphate ⇌ Dihydroxyacetone phosphate + Glyceraldehyde 3-phosphate in the cytosol. Tagatose-bisphosphate aldolase (EC 4.1.2.40), no gene assigned.
- Galactitol 1-phosphate + NAD+ ⇌ H+ + NADH + D-Tagatose 6-phosphate in the cytosol. Galactitol-1-phosphate dehydrogenase (EC 1.1.1.251, 1.1.1.), no gene assigned.
- ATP + D-Tagatose 6-phosphate → ADP + H+ + D-Tagatose 1,6-biphosphate in the cytosol. Phosphofructokinase (EC 2.7.1.56), encoded by WP_023572404.1.
- ATP + D-Mannose → ADP + H+ + D-Mannose 6-phosphate in the cytosol. Hexokinase (D-mannose:ATP) (EC 2.7.1.7), no gene assigned.
- D-Mannose 1-phosphate ⇌ D-Mannose 6-phosphate in the cytosol. Phosphomannomutase (EC 5.4.2.8), encoded by WP_023572188.1 or WP_023573710.1.
- Hydroxypyruvate ⇌ 2-Hydroxy-3-oxopropanoate in the cytosol. Hydroxypyruvate isomerase (EC 5.3.1.22), no gene assigned.
- 2-Hydroxy-3-oxopropanoate + H+ + NADH ⇌ (R)-Glycerate + NAD+ in the cytosol. Tartronate semialdehyde reductase (EC 1.1.1.60), no gene assigned.
- H+ + Hydroxypyruvate + NADH → (R)-Glycerate + NAD+ in the cytosol. Hydroxypyruvate reductase (NADH) (EC 1.1.1.81), encoded by WP_035630359.1.
- Succinyl-CoA → (S)-Methylmalonyl-CoA in the cytosol. Methylmalonyl-CoA mutase, encoded by WP_023574225.1.
- H+ + (S)-Methylmalonyl-CoA → CO2 + Propanoyl-CoA in the cytosol. Methylmalonyl-CoA decarboxylase (EC 4.1.1.9), no gene assigned.
- 2-Oxobutanoate + CoA + Ferredoxin (oxidized form 4:2) ⇌ CO2 + H+ + Propanoyl-CoA + Ferredoxin (reduced form 4:2) in the cytosol. Pyruvate synthase, no gene assigned.
- (S)-3-Methyl-2-oxopentanoate + CoA + Ferredoxin (oxidized form 4:2) ⇌ CO2 + H+ + 2-Methylbutanoyl-CoA + Ferredoxin (reduced form 4:2) in the cytosol. 3-methyl-2-oxopentanoate dehydrogenase (ferredoxin), no gene assigned.
- (R)-Methylmalonyl-CoA ⇌ (S)-Methylmalonyl-CoA in the cytosol. Methylmalonyl-CoA epimerase (EC 5.1.99.1), encoded by WP_023572826.1.
- Succinyl-CoA → (R)-Methylmalonyl-CoA in the cytosol. Methylmalonyl-CoA mutase (EC 5.4.99.2), encoded by WP_023574225.1 or WP_023574878.1.
- ATP + CoA + Phenylacetic acid → AMP + Phenylacetyl-CoA + Diphosphate in the cytosol. Phenylacetate-CoA ligase (EC 6.2.1.30), encoded by WP_035630244.1.
- H+ + NADPH + O2 + Phenylacetyl-CoA → H2O + NADP+ + Ring 1,2-epoxyphenylacetyl-CoA in the cytosol. Ring 1,2-phenylacetyl-CoA epoxidase (NADPH), no gene assigned.
- Ring 1,2-epoxyphenylacetyl-CoA ⇌ 2-oxepin-2(3H)-ylideneacetyl-CoA in the cytosol. Ring 1,2-epoxyphenylacetyl-CoA isomerase (oxepin-CoA forming), encoded by WP_023573580.1.
- 2-oxepin-2(3H)-ylideneacetyl-CoA + 2 H2O + NADP+ → 3-oxo-5,6-dehydrosuberyl-CoA + 2 H+ + NADPH in the cytosol. Oxepin-CoA hydrolase/ 3-oxo-5,6-dehydrosuberyl-CoA semialdehyde dehydrogenase (NADP+), encoded by WP_023573584.1.
- 3-oxo-5,6-dehydrosuberyl-CoA + CoA → 2,3-dehydroadipyl-CoA + Acetyl-CoA in the cytosol. 3-oxo-5,6-dehydrosuberyl-CoA thiolase (EC 2.3.1.223), encoded by WP_023573580.1 and WP_023573583.1.
- 2,3-dehydroadipyl-CoA + H2O ⇌ (3S)-3-Hydroxyadipyl-CoA in the cytosol. 2,3-dehydroadipyl-CoA hydratase (EC 4.2.1.17), no gene assigned.
- (3S)-3-Hydroxyadipyl-CoA + NAD+ ⇌ H+ + NADH + 3-Oxoadipyl-CoA in the cytosol. 3-hydroxyadipyl-CoA dehydrogenase (NAD+) (EC 1.1.1.35), no gene assigned.
- 2-Phosphoglycolate + H2O → Glycolate + Phosphate in the cytosol. Phosphoglycolate phosphatase (EC 3.1.3.18), encoded by WP_023572774.1 or WP_035630974.1.
- H2O + Propanal + Ferredoxin (oxidized form 4:2) → 3 H+ + Propionate (n-C3:0) + Ferredoxin (reduced form 4:2) in the cytosol. Propanal:ferredoxin oxidoreductase, no gene assigned.
- ATP + CoA + Propionate (n-C3:0) → ADP + Phosphate + Propanoyl-CoA in the cytosol. Acetate-CoA ligase (ADP-forming) (EC 6.2.1.13), encoded by WP_023572485.1.
- 2-Deoxy-D-ribose 1-phosphate ⇌ 2-Deoxy-D-ribose 5-phosphate in the cytosol. Phosphopentomutase 2 (deoxyribose) (EC 5.4.2.7), no gene assigned.
- 2-Deoxy-D-ribose 5-phosphate → Acetaldehyde + Glyceraldehyde 3-phosphate in the cytosol. Deoxyribose-phosphate aldolase (EC 4.1.2.4), encoded by WP_035630099.1.
- Acetaldehyde + H2O + NAD+ → Acetate + 2 H+ + NADH in the cytosol. Aldehyde dehydrogenase (acetaldehyde, NAD) (EC 1.2.1.5), encoded by WP_035630372.1.
- H2O + Sucrose → D-Fructose + D-Glucose in the cytosol. Sucrose hydrolyzing enzyme (EC 3.2.1.48), encoded by WP_023573762.1.
- UDPglucose ⇌ UDPgalactose in the cytosol. UDPglucose 4-epimerase (EC 5.1.3.2), encoded by WP_023572949.1 or WP_023573408.1 or WP_035629737.1.

Genes: WP_023574146.1, WP_023572485.1, WP_035630372.1, WP_023573394.1, WP_035630099.1, WP_023572727.1, WP_035629645.1, WP_023573762.1, WP_023573069.1, WP_035630359.1, WP_023574154.1, WP_035629509.1, WP_023572826.1, WP_023574225.1, WP_023574878.1, WP_023573584.1, WP_023573580.1, WP_023573583.1, WP_035630244.1, WP_023572404.1, WP_023572774.1, WP_035630974.1, WP_023574703.1, WP_081711706.1, WP_023572188.1, WP_023573710.1, WP_023572949.1, WP_023573408.1, WP_035629737.1